Organism: Tripterygium wilfordii
Source: MapMan bin assignment (PLAZA 5.0)

Transacting siRNA pathway (6):
TWI79G1772 TWI18G0740 TWI34G0044 TWI34G2036 TWI18G0904 TWI79G1274

MiRNA pathway (24):
TWI23G0741, TWI75G1610, TWI39G1062, TWI75G0025, TWI73G0964, TWI14G0649, TWI15G0226, TWI31G0528, TWI38G1498, TWI73G1268, TWI81G0488, TWI56G0818, TWI74G0046, TWI77G0861, TWI31G1049, TWI63G1558, TWI79G1622, TWI81G0067, TWI60G1124, TWI09G1339, TWI12G0939, TWI56G1253, TWI23G0545, TWI53G1091

MiRNA/siRNA methyltransferase (2):
TWI63G0578, TWI38G1119

MapMan bin: RNA processing > mRNA silencing
Identifier: 16.9
Parent bin: RNA processing
Child terms with annotated genes: RNA processing > mRNA silencing > transacting siRNA pathway (6); RNA processing > mRNA silencing > miRNA pathway (24); RNA processing > mRNA silencing > miRNA/siRNA methyltransferase (HEN1) (2)
